# Vesicle trafficking > post-Golgi trafficking > clathrin coated vesicle (CCV) machinery > TPLATE cargo co-adaptor complex > component TASH3

Organism: Aegilops tauschii
Source: MapMan bin assignment (PLAZA 5.0)

Genes assigned to this bin (1):
- AET4Gv20544400

Identifier: 22.3.1.7.5
Parent bin: Vesicle trafficking > post-Golgi trafficking > clathrin coated vesicle (CCV) machinery > TPLATE cargo co-adaptor complex
